IMP biosynthesis via de novo pathway in Burhinus bistriatus

Class: Purine metabolism. Proteins placed by automatic annotation (unreviewed entries).

Sub-pathway: 5-amino-1-(5-phospho-D-ribosyl)imidazole from N(2)-formyl-N(1)-(5-phospho-D-ribosyl)glycinamide
Step 2 of 2: phosphoribosylformylglycinamidine cyclo-ligase (EC 6.3.3.1); phosphoribosylamine--glycine ligase (EC 6.3.4.13); phosphoribosylglycinamide formyltransferase 1 (EC 2.1.2.2). Genes: Gart (BURBIS_R13761, A0A7K4TI56)
  2-formamido-N(1)-(5-O-phospho-beta-D-ribosyl)acetamidine + ATP = 5-amino-1-(5-phospho-beta-D-ribosyl)imidazole + ADP + phosphate + H(+) [RHEA:23032]
  5-phospho-beta-D-ribosylamine + glycine + ATP = N(1)-(5-phospho-beta-D-ribosyl)glycinamide + ADP + phosphate + H(+) [RHEA:17453]
  N(1)-(5-phospho-beta-D-ribosyl)glycinamide + (6R)-10-formyltetrahydrofolate = N(2)-formyl-N(1)-(5-phospho-beta-D-ribosyl)glycinamide + (6S)-5,6,7,8-tetrahydrofolate + H(+) [RHEA:15053]

Sub-pathway: 5-amino-1-(5-phospho-D-ribosyl)imidazole-4-carboxamide from 5-amino-1-(5-phospho-D-ribosyl)imidazole-4-carboxylate
Step 2 of 2: adenylosuccinate lyase (EC 4.3.2.2). Genes: Adsl (BURBIS_R12402, A0A7K4TFB2)
  N(6)-(1,2-dicarboxyethyl)-AMP = fumarate + AMP [RHEA:16853]
  (2S)-2-[5-amino-1-(5-phospho-beta-D-ribosyl)imidazole-4-carboxamido]succinate = 5-amino-1-(5-phospho-beta-D-ribosyl)imidazole-4-carboxamide + fumarate [RHEA:23920]

Sub-pathway: IMP from 5-formamido-1-(5-phospho-D-ribosyl)imidazole-4-carboxamide
Step 1 of 1: IMP cyclohydrolase (EC 3.5.4.10); phosphoribosylaminoimidazolecarboxamide formyltransferase (EC 2.1.2.3). Genes: Atic (BURBIS_R12407, A0A7K4SIL5)
  IMP + H2O = 5-formamido-1-(5-phospho-D-ribosyl)imidazole-4-carboxamide [RHEA:18445]
  (6R)-10-formyltetrahydrofolate + 5-amino-1-(5-phospho-beta-D-ribosyl)imidazole-4-carboxamide = 5-formamido-1-(5-phospho-D-ribosyl)imidazole-4-carboxamide + (6S)-5,6,7,8-tetrahydrofolate [RHEA:22192]
  10-formyldihydrofolate + 5-amino-1-(5-phospho-beta-D-ribosyl)imidazole-4-carboxamide = 5-formamido-1-(5-phospho-D-ribosyl)imidazole-4-carboxamide + 7,8-dihydrofolate [RHEA:59144]

Not placed at a step:
Other members. Genes: Airc (BURBIS_R11062, A0A7K4SVF0)
